Arginine biosynthesis in Sediminicoccus rosea KRV36

Genome GCF_023243115.1 (Alphaproteobacteria); 11 of 12 orthologous groups present.

- ArgA, N-acetylglutamate synthase (COG1246; EC 2.3.1.1): LHU95_RS18510 (WP_248708427.1, 167 aa), LHU95_RS19430 (WP_248708601.1, 151 aa)
  L-glutamate + acetyl-CoA = N-acetyl-L-glutamate + CoA + H(+)
- ArgJ, Glutamate N-acetyltransferase (ornithine transacetylase) (COG1364; EC 2.3.1.1;EC 2.3.1.35): LHU95_RS02480 (WP_248709796.1, 413 aa)
  L-glutamate + acetyl-CoA = N-acetyl-L-glutamate + CoA + H(+); N(2)-acetyl-L-ornithine + L-glutamate = N-acetyl-L-glutamate + L-ornithine
- ArgB, N-acetylglutamate kinase (COG0548; EC 2.7.2.8): LHU95_RS11535 (WP_248707103.1, 293 aa)
  N-acetyl-L-glutamate + ATP = N-acetyl-L-glutamyl 5-phosphate + ADP
- ArgC, N-acetyl-gamma-glutamylphosphate reductase (COG0002; EC 1.2.1.38): LHU95_RS07750 (WP_248710793.1, 313 aa)
  N-acetyl-L-glutamate 5-semialdehyde + phosphate + NADP(+) = N-acetyl-L-glutamyl 5-phosphate + NADPH + H(+)
- ArgD, Acetylornithine aminotransferase (COG4992; EC 2.6.1.11;EC 2.6.1.17): LHU95_RS04350 (WP_248710158.1, 405 aa)
  N(2)-acetyl-L-ornithine + 2-oxoglutarate = N-acetyl-L-glutamate 5-semialdehyde + L-glutamate; N-succinyl-(2S,6S)-2,6-diaminopimelate + 2-oxoglutarate = (S)-2-succinylamino-6-oxoheptanedioate + L-glutamate
- ArgE, Acetylornithine deacetylase (COG0624; EC 3.5.1.16): LHU95_RS00955 (WP_248709510.1, 376 aa), LHU95_RS02500 (WP_248709800.1, 389 aa), LHU95_RS05770 (WP_248710419.1, 465 aa), LHU95_RS08740 (WP_248710979.1, 421 aa), LHU95_RS10770 (WP_248711361.1, 399 aa), LHU95_RS10775 (WP_248711362.1, 404 aa), LHU95_RS11675 (WP_248707131.1, 443 aa), LHU95_RS11680 (WP_248711546.1, 417 aa), LHU95_RS11685 (WP_248707132.1, 415 aa), LHU95_RS11895 (WP_248707174.1, 436 aa), LHU95_RS13385 (WP_248707462.1, 403 aa), LHU95_RS14020 (WP_248707581.1, 428 aa), LHU95_RS15675 (WP_248707897.1, 386 aa), LHU95_RS16045 (WP_248707969.1, 415 aa), LHU95_RS16085 (WP_248707977.1, 460 aa), LHU95_RS16140 (WP_248707988.1, 427 aa), LHU95_RS16930 (WP_248708133.1, 377 aa), LHU95_RS17470 (WP_248708234.1, 393 aa), LHU95_RS21060 (WP_248708921.1, 411 aa), LHU95_RS22145 (WP_248709121.1, 363 aa)
  N(2)-acetyl-L-ornithine + H2O = L-ornithine + acetate
- CarA, Carbamoylphosphate synthase small subunit (COG0505; EC 6.3.5.5): LHU95_RS22190 (WP_248709130.1, 470 aa)
  hydrogencarbonate + L-glutamine + 2 ATP + H2O = carbamoyl phosphate + L-glutamate + 2 ADP + phosphate + 2 H(+)
- CarB, Carbamoylphosphate synthase large subunit (COG0458; EC 6.3.5.5): LHU95_RS22225 (WP_248709137.1, 1081 aa)
  hydrogencarbonate + L-glutamine + 2 ATP + H2O = carbamoyl phosphate + L-glutamate + 2 ADP + phosphate + 2 H(+)
- ArgF, Ornithine carbamoyltransferase (COG0078; EC 2.1.3.3): LHU95_RS04345 (WP_283094287.1, 314 aa)
  carbamoyl phosphate + L-ornithine = L-citrulline + phosphate + H(+)
- ArgG, Argininosuccinate synthase (COG0137; EC 6.3.4.5): LHU95_RS01005 (WP_248709520.1, 411 aa)
  L-citrulline + L-aspartate + ATP = 2-(N(omega)-L-arginino)succinate + AMP + diphosphate + H(+)
- ArgH, Argininosuccinate lyase (COG0165; EC 4.3.2.1): LHU95_RS19350 (WP_248711591.1, 442 aa)
  2-(N(omega)-L-arginino)succinate = fumarate + L-arginine
Not found in this genome: ArgD (COG0160)
